Protein homeostasis > ubiquitin-proteasome system > ubiquitin-fold protein conjugation > Cullin-based ubiquitylation complexes
Eucalyptus grandis, MapMan bin assignment (PLAZA 5.0)

Identifier: 19.2.2.8
Parent bin: Protein homeostasis > ubiquitin-proteasome system > ubiquitin-fold protein conjugation
Child terms with annotated genes: Protein homeostasis > ubiquitin-proteasome system > ubiquitin-fold protein conjugation > Cullin-based ubiquitylation complexes > SKP1-CUL1-FBX (SCF) E3 ubiquitin ligase complexes (101); Protein homeostasis > ubiquitin-proteasome system > ubiquitin-fold protein conjugation > Cullin-based ubiquitylation complexes > CUL3-BTB E3 ubiquitin ligase complexes (36); Protein homeostasis > ubiquitin-proteasome system > ubiquitin-fold protein conjugation > Cullin-based ubiquitylation complexes > CUL4-DDB1 E3 ubiquitin ligase complexes (11)

Protein homeostasis > ubiquitin-proteasome system > ubiquitin-fold protein conjugation > Cullin-based ubiquitylation complexes > SKP1-CUL1-FBX (SCF) E3 ubiquitin ligase complexes (101):
- LOC104426343 (F-box/LRR-repeat protein 3)
- Eucgr.H02735
- LOC104435700 (F-box protein At4g18380)
- LOC104445668 (F-box protein CPR1)
- LOC104447864 (F-box protein At1g47056)
- Eucgr.I02498
- Eucgr.L01225
- Eucgr.I00158
- LOC104444182 (F-box protein SKIP31)
- LOC104457022 (EID1-like F-box protein 3)
- LOC104448041 (F-box/LRR-repeat protein At5g63520)
- LOC104427583 (cullin-1)
- Eucgr.C03326
- LOC104434733 (cullin-1)
- Eucgr.E00146
- LOC104427599 (cullin-1)
- LOC104426258 (hypothetical protein)
- LOC104426051 (cullin-1)
- LOC104442143 (F-box/kelch-repeat protein At3g61590)
- LOC104437493 (F-box protein SKIP1)
- Eucgr.L01446
- Eucgr.B01291
- LOC104455549 (F-box protein SKIP31)
- Eucgr.C02777
- LOC104421902 (EID1-like F-box protein 2)
- LOC104425962 (cullin-1)
- Eucgr.E00152
- LOC104415121 (cullin-1)
- LOC104457117 (F-box protein At5g67140)
- LOC104422345 (F-box/LRR-repeat protein 3)
- LOC104414352 (F-box/kelch-repeat protein At3g06240)
- LOC104441074 (F-box protein SKIP27)
- LOC104417073 (F-box/kelch-repeat protein At3g06240)
- LOC104424431 (SKP1-like protein 21)
- LOC104420132 (F-box protein At3g07870)
- Eucgr.H02923
- LOC104426032 (cullin-1)
- Eucgr.E01278
- LOC104417178 (F-box/kelch-repeat protein At3g06240)
- LOC104419796 (F-box protein SKIP22)
- LOC104414730 (F-box protein SKIP22)
- Eucgr.B01591
- LOC104432275 (F-box/LRR-repeat protein 3)
- LOC104438061 (F-box/LRR-repeat protein At1g67190)
- LOC104434817 (F-box/LRR-repeat protein 17)
- LOC104452530 (F-box protein SKIP22)
- LOC104433336 (F-box/FBD/LRR-repeat protein At1g13570)
- LOC104440781 (F-box protein At5g46170)
- LOC104424451 (F-box protein At5g52880)
- Eucgr.L03510
- LOC104456230 (F-box protein SKIP16)
- LOC104443445 (F-box/kelch-repeat protein SKIP4)
- Eucgr.E01287
- Eucgr.L03182
- LOC104422789 (F-box protein At4g35930)
- LOC104418989 (F-box/LRR-repeat protein 10)
- LOC104419632 (SKP1-like protein 1B)
- LOC104416716 (F-box/LRR-repeat protein At5g63520)
- LOC104419960 (F-box protein At1g10780)
- LOC104434097 (F-box protein At5g49610)
- LOC104421512 (F-box protein At-B)
- LOC104426047 (cullin-1)
- LOC104448856 (SKP1-like protein 1B)
- LOC104425941 (cullin-1)
- LOC104447731 (protein UNUSUAL FLORAL ORGANS)
- LOC104414303 (putative F-box protein At3g16210)
- LOC104454551 (F-box protein SKIP5)
- LOC104440780 (F-box protein At5g46170)
- LOC104418952 (SKP1-like protein 1A)
- Eucgr.I00156
- Eucgr.I00718
- Eucgr.H02939
- LOC104417087 (F-box/kelch-repeat protein At3g06240)
- LOC104418956 (SKP1-like protein 1A)
- LOC104418954 (SKP1-like protein 11)
- LOC104450931 (F-box protein 7)
- LOC104419633 (SKP1-like protein 1B)
- Eucgr.H02702
- LOC104423266 (F-box/kelch-repeat protein At1g51550)
- LOC104454738 (cullin-associated NEDD8-dissociated protein 1)
- LOC104444001 (F-box protein At2g41170)
- Eucgr.L01506
- LOC104433980 (F-box/LRR-repeat protein At1g67190)
- Eucgr.H02929
- LOC104444261 (SKP1-like protein 1B)
- LOC104433890 (F-box protein At2g32560)
- LOC104437993 (RING-box protein 1a)
- LOC104425153 (F-box protein SKIP2)
- LOC104449651 (F-box protein SKP2A)
- Eucgr.H02934
- LOC104416099 (F-box protein FBW2)
- Eucgr.B00098
- LOC104436408 (RING-box protein 1a)
- LOC104418953 (SKP1-like protein 1A)
- LOC104421452 (F-box protein At2g26850)
- Eucgr.L02866
- Eucgr.H02694
- LOC104415119 (cullin-1)
- LOC104422794 (SKP1-like protein 1B)
- Eucgr.H02731
- LOC104422022 (F-box protein At5g39250)

Protein homeostasis > ubiquitin-proteasome system > ubiquitin-fold protein conjugation > Cullin-based ubiquitylation complexes > CUL3-BTB E3 ubiquitin ligase complexes (36):
Eucgr.E00984, Eucgr.E00985, Eucgr.E00993, Eucgr.L00046, Eucgr.L00413, LOC104417293, LOC104418451, LOC104421006, LOC104421394, LOC104422331, LOC104425298, LOC104425731, LOC104426206, LOC104426694, LOC104426729, LOC104428037, LOC104428447, LOC104433618, LOC104433620, LOC104437109, LOC104441687, LOC104442145, LOC104444054, LOC104444059, LOC104444061,
LOC104446152, LOC104449090, LOC104450936, LOC104452903, LOC104453097, LOC104453377, LOC104454327, LOC104454329, LOC104457184, LOC104457398, LOC104457400

Protein homeostasis > ubiquitin-proteasome system > ubiquitin-fold protein conjugation > Cullin-based ubiquitylation complexes > CUL4-DDB1 E3 ubiquitin ligase complexes (11):
LOC104453444 LOC104425216 LOC104444840 LOC104450129 LOC104444547 LOC104415814 LOC104418984 LOC104441680 LOC104443382 LOC104449162 LOC104424712
